Teichoic acid biosynthesis - Pseudomonas pergaminensis
KEGG pathway ppeg00552
Organism: Pseudomonas pergaminensis (Prokaryotes > Bacteria > other Gammaproteobacteria > Pseudomonas)
Genes are placed on KEGG's reference pathway by orthology. The organism may not use every step.
Only part of this genome's gene assignments is listed here.
Class: Metabolism > Glycan biosynthesis and metabolism

[Reactions]
di-trans,poly-cis-Undecaprenyl diphosphate => di-trans,poly-cis-Undecaprenyl phosphate. di-trans,poly-cis-Undecaprenyl diphosphate + H2O <=> di-trans,poly-cis-Undecaprenyl phosphate + Orthophosphate (R05627, EC 3.6.1.27). Catalysed by undecaprenyl-diphosphatase: KUA23_13525, KUA23_18250.
